Organism: Epilithonimonas vandammei. Proteins placed by automatic annotation (unreviewed entries).

Member: D-alanine--D-alanine ligase (EC 6.3.2.4). Genes: ddl (EIB74_12485, A0A3G8Y5V1)
  2 D-alanine + ATP = D-alanyl-D-alanine + ADP + phosphate + H(+) [RHEA:11224]
Member: UDP-N-acetylmuramate dehydrogenase (EC 1.3.1.98). Genes: murB (EIB74_06225, A0A3G8Y3D2)
  UDP-N-acetyl-alpha-D-muramate + NADP(+) = UDP-N-acetyl-3-O-(1-carboxyvinyl)-alpha-D-glucosamine + NADPH + H(+) [RHEA:12248]
Member: glutamate racemase (EC 5.1.1.3). Genes: murI (EIB74_12200, A0A3G8Y955)
  L-glutamate = D-glutamate [RHEA:12813]
Member: UDP-N-acetylmuramoyl-L-alanine--D-glutamate ligase (EC 6.3.2.9). Genes: murD (EIB74_01590, A0A3G8YC26)
  UDP-N-acetyl-alpha-D-muramoyl-L-alanine + D-glutamate + ATP = UDP-N-acetyl-alpha-D-muramoyl-L-alanyl-D-glutamate + ADP + phosphate + H(+) [RHEA:16429]
Member: UDP-N-acetylglucosamine 1-carboxyvinyltransferase (EC 2.5.1.7). Genes: murA (EIB74_06260, A0A3G8Y654)
  phosphoenolpyruvate + UDP-N-acetyl-alpha-D-glucosamine = UDP-N-acetyl-3-O-(1-carboxyvinyl)-alpha-D-glucosamine + phosphate [RHEA:18681]
Member: UDP-N-acetylmuramate--L-alanine ligase (EC 6.3.2.8). Genes: murC (EIB74_01570, A0A3G8Y3U0)
  UDP-N-acetyl-alpha-D-muramate + L-alanine + ATP = UDP-N-acetyl-alpha-D-muramoyl-L-alanine + ADP + phosphate + H(+) [RHEA:23372]
Member: UDP-N-acetylmuramoyl-L-alanyl-D-glutamate--2,6-diaminopimelate ligase (EC 6.3.2.13). Genes: murE (EIB74_01600, A0A3G8Y1G0)
  UDP-N-acetyl-alpha-D-muramoyl-L-alanyl-D-glutamate + meso-2,6-diaminopimelate + ATP = UDP-N-acetyl-alpha-D-muramoyl-L-alanyl-gamma-D-glutamyl-meso-2,6-diaminopimelate + ADP + phosphate + H(+) [RHEA:23676]
Member: peptidoglycan glycosyltransferase (EC 2.4.99.28). Genes: mtgA (EIB74_11415, A0A3G8Y5A0)
  [GlcNAc-(1->4)-Mur2Ac(oyl-L-Ala-gamma-D-Glu-L-Lys-D-Ala-D-Ala)](n)-di-trans,octa-cis-undecaprenyl diphosphate + beta-D-GlcNAc-(1->4)-Mur2Ac(oyl-L-Ala-gamma-D-Glu-L-Lys-D-Ala-D-Ala)-di-trans,octa-cis-undecaprenyl diphosphate = [GlcNAc-(1->4)-Mur2Ac(oyl-L-Ala-gamma-D-Glu-L-Lys-D-Ala-D-Ala)](n+1)-di-trans,octa-cis-undecaprenyl diphosphate + di-trans,octa-cis-undecaprenyl diphosphate + H(+) [RHEA:23708]
Member: UDP-N-acetylmuramoyl-tripeptide--D-alanyl-D-alanine ligase (EC 6.3.2.10). Genes: murF (EIB74_06595, A0A3G8YEG8)
  D-alanyl-D-alanine + UDP-N-acetyl-alpha-D-muramoyl-L-alanyl-gamma-D-glutamyl-meso-2,6-diaminopimelate + ATP = UDP-N-acetyl-alpha-D-muramoyl-L-alanyl-gamma-D-glutamyl-meso-2,6-diaminopimeloyl-D-alanyl-D-alanine + ADP + phosphate + H(+) [RHEA:28374]
Member: phospho-N-acetylmuramoyl-pentapeptide-transferase (EC 2.7.8.13). Genes: mraY (EIB74_01595, A0A3G8XZN1)
  UDP-N-acetyl-alpha-D-muramoyl-L-alanyl-gamma-D-glutamyl-meso-2,6-diaminopimeloyl-D-alanyl-D-alanine + di-trans,octa-cis-undecaprenyl phosphate = di-trans,octa-cis-undecaprenyl diphospho-N-acetyl-alpha-D-muramoyl-L-alanyl-D-glutamyl-meso-2,6-diaminopimeloyl-D-alanyl-D-alanine + UMP [RHEA:28386]
Member: undecaprenyldiphospho-muramoylpentapeptide beta-N-acetylglucosaminyltransferase (EC 2.4.1.227). Genes: murG (EIB74_01580, A0A3G8Y050)
  di-trans,octa-cis-undecaprenyl diphospho-N-acetyl-alpha-D-muramoyl-L-alanyl-D-glutamyl-meso-2,6-diaminopimeloyl-D-alanyl-D-alanine + UDP-N-acetyl-alpha-D-glucosamine = di-trans,octa-cis-undecaprenyl diphospho-[N-acetyl-alpha-D-glucosaminyl-(1->4)]-N-acetyl-alpha-D-muramoyl-L-alanyl-D-glutamyl-meso-2,6-diaminopimeloyl-D-alanyl-D-alanine + UDP + H(+) [RHEA:31227]
Other members. Genes: EIB74_05930 (A0A3G8Y3N2)

Pathway: peptidoglycan biosynthesis (cell wall biogenesis) in Epilithonimonas vandammei.
